L-valine biosynthesis in Pseudooceanicola atlanticus

Class: Amino-acid biosynthesis. Proteins placed by automatic annotation (unreviewed entries).

Sub-pathway: L-valine from pyruvate
Step 1 of 4: acetolactate synthase (EC 2.2.1.6). Genes: ATO9_15005 (A0A0A0EAE9), ATO9_15010 (A0A0A0EFF3)
  2 pyruvate + H(+) = (2S)-2-acetolactate + CO2 [RHEA:25249]
Step 2 of 4: ketol-acid reductoisomerase (NADP(+)) (EC 1.1.1.86); ketol-acid reductoisomerase [NAD(P)(+)] (EC 1.1.1.383). Genes: ilvC (ATO9_13845, A0A0A0EAS7)
  (2R)-2,3-dihydroxy-3-methylbutanoate + NADP(+) = (2S)-2-acetolactate + NADPH + H(+) [RHEA:22068]
  (2R,3R)-2,3-dihydroxy-3-methylpentanoate + NADP(+) = (S)-2-ethyl-2-hydroxy-3-oxobutanoate + NADPH + H(+) [RHEA:13493]
Step 3 of 4: dihydroxy-acid dehydratase (EC 4.2.1.9). Genes: ilvD (ATO9_02130, A0A0A0EJ33)
  (2R)-2,3-dihydroxy-3-methylbutanoate = 3-methyl-2-oxobutanoate + H2O [RHEA:24809]
  (2R,3R)-2,3-dihydroxy-3-methylpentanoate = (S)-3-methyl-2-oxopentanoate + H2O [RHEA:27694]
Step 4 of 4: branched-chain-amino-acid transaminase (EC 2.6.1.42). Genes: ilvE (ATO9_00560, A0A0A0EI05)
  L-isoleucine + 2-oxoglutarate = (S)-3-methyl-2-oxopentanoate + L-glutamate [RHEA:24801]
  L-valine + 2-oxoglutarate = 3-methyl-2-oxobutanoate + L-glutamate [RHEA:24813]
  L-leucine + 2-oxoglutarate = 4-methyl-2-oxopentanoate + L-glutamate [RHEA:18321]
